Organism: Brassica rapa
Source: MapMan bin assignment (PLAZA 5.0)

Genes assigned to this bin (10):
BraA09t41942Z, BraA01t02586Z, BraA06t25248Z, BraA10t43873Z, BraA01t02585Z, BraA10t43875Z, BraA02t05230Z, BraA09t41941Z, BraA08t35178Z, BraA06t25250Z

MapMan bin: Nutrient uptake > nitrogen assimilation > nitrate uptake system > nitrate transporter (NRT2)
Identifier: 25.1.2.5
Parent bin: Nutrient uptake > nitrogen assimilation > nitrate uptake system
